A KEGG organism pathway
Organism: Vibrio iocasae (Prokaryotes > Bacteria > other Gammaproteobacteria > Vibrio)
Genes are placed on KEGG's reference pathway by orthology. The organism may not use every step.
Only part of this genome's gene assignments is listed here.

## Interactions and regulation (reference wiring, genes placed by orthology)
* Orthophosphate is linked to the complex of pstB + pstA (relation type not given).
* Spermidine/Putrescine is linked to the complex of potA + potB + potC (relation type not given).
* Thiamine is linked to thiQ (relation type not given).
* Fe3+ is linked to SNR28_12545 [afuB] (relation type not given).
* Molybdate is linked to the complex of modF + modA (relation type not given).
* L-Amino acid is linked to SNR28_17615 [aapM] (relation type not given).
* Lipoprotein is linked to lolE/lolC (relation type not given).
* Lipopolysaccharide is linked to the complex of lptB + lptG + lptF (relation type not given).
* Heme is linked to the complex of ccmA + ccmB (relation type not given).
* Maltose/Maltodextrin is linked to the complex of ugpC + malG + malF + malE (relation type not given).
* Galactose oligosaccharide/Cyclomaltodextrin/Maltodextrin is linked to the complex of ugpC + SNR28_01980 [ganQ] (relation type not given).
* L-Valine/L-Leucine/L-Isoleucine is linked to SNR28_01705 [livK] (relation type not given).
* Melibiose/Raffinose/Isomaltotriose is linked to ugpC (relation type not given).
* Mannitol/D-Sorbitol is linked to ugpC (relation type not given).
* D-Methionine is linked to the complex of metN + metQ (relation type not given).
* Sucrose/Maltose/alpha,alpha-Trehalose is linked to the complex of SNR28_07760 [aglE] + ugpC + SNR28_07755 [aglF] (relation type not given).
* Oligopeptide is linked to the complex of oppF + oppC + oppB (relation type not given).
* Cellobiose is linked to ugpC (relation type not given).
* alpha-1,5-L-Arabinobiose/alpha-1,5-L-Arabinotriose/alpha-1,5-L-Arabinotetraose is linked to ugpC (relation type not given).
* Chitobiose is linked to ugpC (relation type not given).
* Phospholipid is linked to the complex of mlaF + mlaE + mlaD (relation type not given).
* Vitamin B12 is linked to btuF (relation type not given).
* D-Glucose/D-Mannose is linked to ugpC (relation type not given).
* Zinc cation is linked to the complex of znuC + znuB + znuA (relation type not given).
* AI-2/D-Ribose/D-Xylose is linked to the complex of rbsC + rbsB (relation type not given).
* Glycerol is linked to SNR28_16405 [glpV] (relation type not given).

## Genes
* SNR28_01705: ABC transporter substrate-binding protein [K01999]
* SNR28_12545: iron ABC transporter permease [K02011]
* modA (SNR28_04810): molybdate transport system substrate-binding protein [K02020]
* pstB (SNR28_08455): phosphate ABC transporter ATP-binding protein PstB [K02036; EC 7.3.2.1]
* pstA (SNR28_08460): phosphate transport system permease protein [K02038]
* pstA (SNR28_12270): phosphate transport system permease protein [K02038]
* thiQ (SNR28_10930): thiamine transport system ATP-binding protein [K02062; EC 7.6.2.15]
* mlaF (SNR28_24335): phospholipid/cholesterol/gamma-HCH transport system ATP-binding protein [K02065]
* mlaE (SNR28_24330): phospholipid/cholesterol/gamma-HCH transport system permease protein [K02066]
* mlaD (SNR28_24325): phospholipid/cholesterol/gamma-HCH transport system substrate-binding protein [K02067]
* metN (SNR28_13425): D-methionine transport system ATP-binding protein [K02071]
* metQ (SNR28_13415): D-methionine transport system substrate-binding protein [K02073]
* ccmA (SNR28_21785): heme exporter protein A [K02193; EC 7.6.2.5]
* ccmB (SNR28_21780): heme exporter protein B [K02194]
* ccmD (SNR28_21770): heme exporter protein D [K02196]
* modF (SNR28_23785): molybdate transport system ATP-binding protein [K05776]
* rbsD (SNR28_06265): D-ribose pyranase [K06726; EC 5.4.99.62]
* btuF (SNR28_23530): vitamin B12 transport system substrate-binding protein [K06858]
* lptB (SNR28_24360): lipopolysaccharide export system ATP-binding protein [K06861; EC 7.5.2.5]
* lptF (SNR28_11295): lipopolysaccharide export system permease protein [K07091]
* lolE (SNR28_19825): lipoprotein-releasing system permease protein [K09808]
* lolC (SNR28_19845): lipoprotein-releasing system permease protein [K09808]
* ftsX (SNR28_26050): cell division transport system permease protein [K09811]
* ftsE (SNR28_26055): cell division transport system ATP-binding protein [K09812]
* znuA (SNR28_21110): zinc transport system substrate-binding protein [K09815]
* znuB (SNR28_21120): zinc transport system permease protein [K09816]
* znuC (SNR28_21115): zinc transport system ATP-binding protein [K09817; EC 7.2.2.20]
* SNR28_17615: amino acid ABC transporter permease [K09971]
* malE (SNR28_08150): maltose/maltodextrin transport system substrate-binding protein [K10108]
* malE (SNR28_11345): maltose/maltodextrin transport system substrate-binding protein [K10108]
* malE (SNR28_20240): maltose/maltodextrin transport system substrate-binding protein [K10108]
* malF (SNR28_08145): maltose/maltodextrin transport system permease protein [K10109]
* malG (SNR28_08140): maltose/maltodextrin transport system permease protein [K10110]
* ugpC (SNR28_02320): multiple sugar transport system ATP-binding protein [K10112; EC 7.5.2.-]
* ugpC (SNR28_05770): multiple sugar transport system ATP-binding protein [K10112; EC 7.5.2.-]
* SNR28_07760: alpha-glucoside transport system substrate-binding protein [K10232]
* SNR28_07755: alpha-glucoside transport system permease protein [K10233]
* ugpC (SNR28_07745): alpha-glucoside transport system ATP-binding protein [K10235]
* rbsB (SNR28_06250): ribose transport system substrate-binding protein [K10439]
* rbsC (SNR28_06255): ribose transport system permease protein [K10440]
* oppF (SNR28_20690): oligopeptide transport system ATP-binding protein [K10823]
* potC (SNR28_17970): spermidine/putrescine transport system permease protein [K11070]
* potB (SNR28_17965): spermidine/putrescine transport system permease protein [K11071]
* potA (SNR28_17960): spermidine/putrescine transport system ATP-binding protein [K11072; EC 7.6.2.11]
* lptG (SNR28_11300): lipopolysaccharide export system permease protein [K11720]
* oppB (SNR28_20705): oligopeptide transport system permease protein [K15581]
* oppC (SNR28_20700): oligopeptide transport system permease protein [K15582]
* SNR28_01980: sugar ABC transporter permease [K15772]
* cydC (SNR28_16785): ATP-binding cassette, subfamily C, bacterial CydC [K16012]
* cydD (SNR28_16790): ATP-binding cassette, subfamily C, bacterial CydD [K16013]
* SNR28_16405: glycerol transport system substrate-binding protein [K17321]
* SNR28_00660: ABC transporter ATP-binding protein [K19340]

Name of this pathway: ABC transporters - Vibrio iocasae
KEGG pathway vic02010
Class: Environmental Information Processing > Membrane transport

The ATP-binding cassette (ABC) transporters form one of the largest known protein families, and are widespread in bacteria, archaea, and eukaryotes. They couple ATP hydrolysis to active transport of a wide variety of substrates such as ions, sugars, lipids, sterols, peptides, proteins, and drugs. The structure of a prokaryotic ABC transporter usually consists of three components; typically two integral membrane proteins each having six transmembrane segments, two peripheral proteins that bind and hydrolyze ATP, and a periplasmic (or lipoprotein) substrate-binding protein. Many of the genes for the three components form operons as in fact observed in many bacterial and archaeal genomes. On the other hand, in a typical eukaryotic ABC transporter, the membrane spanning protein and the ATP-binding protein are fused, forming a multi-domain protein with the membrane-spanning domain (MSD) and the nucleotide-binding domain (NBD).
